MapMan bin: RNA biosynthesis > transcriptional regulation > transcriptional co-regulator (Pirin)
Species: Vanilla planifolia
Database: MapMan bin assignment (PLAZA 5.0)
Identifier: 15.5.54
Parent bin: RNA biosynthesis > transcriptional regulation

Genes assigned to this bin (3):
- HPP92_017842
- HPP92_020215
- HPP92_020234
